Organism: Ceratophyllum demersum
Source: MapMan bin assignment (PLAZA 5.0)

Genes assigned to this bin (7):
CDE05G0214, CDE10G1221, CDE06G0147, CDE04G2623, CDE10G0006, CDE02G3955, CDE02G2831

MapMan bin: Amino acid metabolism > biosynthesis > shikimate family > phenylalanine and tyrosine > arogenate dehydrogenase (ADH)
Identifier: 4.1.5.2.3
Parent bin: Amino acid metabolism > biosynthesis > shikimate family > phenylalanine and tyrosine
